Arginine and proline metabolism in Bacillus dielmoensis
Subsystem of EMBL GEMs Bacillus dielmoensis, a genome-scale metabolic model of Bacillus dielmoensis. It holds 25 reactions and 33 genes.
The model file names no subsystems; reactions are grouped by the subsystem or pathway that their identifiers have in BiGG, VMH, KEGG or MetaCyc, so a group may be only a fragment of its pathway.

reaction | equation | compartment | EC | gene rule | PMID
Acetylornithine transaminase | N2-Acetyl-L-ornithine + 2-Oxoglutarate ⇌ N-Acetyl-L-glutamate 5-semialdehyde + L-Glutamate | cytosol | 2.6.1.11 | WP_042454689.1 or WP_042454955.1 | -
N-acetyl-g-glutamyl-phosphate reductase | N-Acetyl-L-glutamate 5-semialdehyde + NADP+ + Phosphate ⇌ N-Acetyl-L-glutamyl 5-phosphate + H+ + NADPH | cytosol | 1.2.1.38 | WP_042454947.1 | -
N-acetylglutamate synthase | Acetyl-CoA + L-Glutamate → N-Acetyl-L-glutamate + CoA + H+ | cytosol | 2.3.1.1 | WP_042454949.1 | -
Acetylglutamate kinase | N-Acetyl-L-glutamate + ATP → N-Acetyl-L-glutamyl 5-phosphate + ADP | cytosol | 2.7.2.8 | WP_042454952.1 | -
Glutamate 5-kinase | ATP + L-Glutamate → ADP + L-Glutamate 5-phosphate | cytosol | 2.7.2.11 | WP_042456895.1 or WP_042460645.1 | -
Glutamate-5-semialdehyde dehydrogenase | L-Glutamate 5-phosphate + H+ + NADPH → L-Glutamate 5-semialdehyde + NADP+ + Phosphate | cytosol | 1.2.1.41 | WP_042456892.1 | -
L-glutamate 5-semialdehyde dehydratase (spontaneous) | L-Glutamate 5-semialdehyde → 1-Pyrroline-5-carboxylate + H+ + H2O | cytosol | - | none (spontaneous) | -
1-pyrroline-5-carboxylate dehydrogenase | 1-Pyrroline-5-carboxylate + 2 H2O + NAD+ → L-Glutamate + H+ + NADH | cytosol | 1.5.1.12 | WP_042454792.1 | -
Pyrroline-5-carboxylate reductase | 1-Pyrroline-5-carboxylate + 2 H+ + NADPH → NADP+ + L-Proline | cytosol | 1.5.1.2 | WP_042458134.1 or WP_042458600.1 or WP_042460642.1 | -
Proline dehydrogenase | FAD + L-Proline → 1-Pyrroline-5-carboxylate + FADH2 + H+ | cytosol | 1.5.99.8 | WP_081798025.1 | -
Adenosylmethionine decarboxylase | S-Adenosyl-L-methionine + H+ → S-Adenosylmethioninamine + CO2 | cytosol | 4.1.1.50 | WP_042459814.1 | -
Spermidine synthase | S-Adenosylmethioninamine + Putrescine → 5-Methylthioadenosine + H+ + Spermidine | cytosol | 2.5.1.16 | WP_042463670.1 | -
Methylthioadenosine nucleosidase | 5-Methylthioadenosine + H2O → 5-Methylthio-D-ribose + Adenine | cytosol | 3.2.2.9 | WP_042458642.1 | -
Aminopeptidase (pro-gly) | H2O + L-Prolinylglycine → Glycine + L-Proline | cytosol | - | WP_042458149.1 or WP_042461244.1 | -
Argininosuccinate synthase | L-Aspartate + ATP + L-Citrulline → AMP + N(omega)-(L-Arginino)succinate + H+ + Diphosphate | cytosol | 6.3.4.5 | WP_042454959.1 | -
Argininosuccinate lyase | N(omega)-(L-Arginino)succinate ⇌ L-Arginine + Fumarate | cytosol | 4.3.2.1 | WP_042454961.1 | -
Arginine decarboxylase | L-Arginine + H+ → Agmatine + CO2 | cytosol | 4.1.1.19 | WP_042456011.1 | -
Agmatinase | Agmatine + H2O → Putrescine + Urea | cytosol | 3.5.3.11 | WP_042463667.1 | -
Putrescine Transaminase | 2-Oxoglutarate + Putrescine → 4-Aminobutanal + L-Glutamate | cytosol | 2.6.1.82 | WP_042454689.1 | -
Aminobutyraldehyde dehydrogenase | 4-Aminobutanal + H2O + NAD+ → 4-Aminobutanoate + 2 H+ + NADH | cytosol | 1.2.1.3 | WP_042454124.1 or WP_042456848.1 or WP_042459499.1 or WP_042461925.1 | -
4-aminobutyrate transaminase | 4-Aminobutanoate + 2-Oxoglutarate → L-Glutamate + Succinic semialdehyde | cytosol | 2.6.1.19 | WP_042454689.1 or WP_042454955.1 | -
Succinate-semialdehyde dehydrogenase (NAD) | H2O + NAD+ + Succinic semialdehyde → 2 H+ + NADH + Succinate | cytosol | 1.2.1.24 | WP_042454299.1 or WP_042460029.1 | -
Succinate-semialdehyde dehydrogenase (NADP) | H2O + NADP+ + Succinic semialdehyde → 2 H+ + NADPH + Succinate | cytosol | 1.2.1.79 | WP_042460029.1 | -
Carbamoyl-phosphate synthase (glutamine-hydrolysing) | 2 ATP + L-Glutamine + H2O + Bicarbonate → 2 ADP + Carbamoyl phosphate + L-Glutamate + 2 H+ + Phosphate | cytosol | 6.3.5.5 | (WP_042454957.1 and WP_042455018.1) or (WP_042455018.1 and WP_042456226.1) or (WP_042456224.1 and WP_042456226.1) | -
Ornithine transaminase | 2-Oxoglutarate + Ornithine → L-Glutamate + L-Glutamate 5-semialdehyde | cytosol | 2.6.1.13 | WP_042454955.1 or WP_042461141.1 | -

Genes: WP_042454689.1, WP_042454955.1, WP_042454124.1, WP_042456848.1, WP_042459499.1, WP_042461925.1, WP_042454952.1, WP_042454949.1, WP_042459814.1, WP_042463667.1, WP_042454947.1, WP_042458149.1, WP_042461244.1, WP_042456011.1, WP_042454961.1, WP_042454959.1, WP_042454957.1, WP_042455018.1, WP_042456226.1, WP_042456224.1, WP_042456892.1, WP_042456895.1, WP_042460645.1, WP_042458642.1, WP_042461141.1, WP_042454792.1, WP_042458134.1, WP_042458600.1, WP_042460642.1, WP_081798025.1, WP_042463670.1, WP_042454299.1, WP_042460029.1